Organism: Oryza brachyantha
Source: MapMan bin assignment (PLAZA 5.0)

Genes assigned to this bin (1):
- LOC102719323 (phosphoribosylaminoimidazole-succinocarboxamide synthase, chloroplastic)

MapMan bin: Nucleotide metabolism > purines > ribonucleotide (RN) anabolism > N-succinyl 5-aminoimidazole-4-carboxamide RN synthase
Identifier: 6.1.1.7
Parent bin: Nucleotide metabolism > purines > ribonucleotide (RN) anabolism
